IMP biosynthesis via de novo pathway in Cyclopterus lumpus

Class: Purine metabolism. Proteins placed by automatic annotation (unreviewed entries).

Sub-pathway: 5-amino-1-(5-phospho-D-ribosyl)imidazole from N(2)-formyl-N(1)-(5-phospho-D-ribosyl)glycinamide
Step 2 of 2: phosphoribosylformylglycinamidine cyclo-ligase (EC 6.3.3.1); phosphoribosylamine--glycine ligase (EC 6.3.4.13); phosphoribosylglycinamide formyltransferase 1 (EC 2.1.2.2). Genes: gart (A0A8C2WJY2)
  2-formamido-N(1)-(5-O-phospho-beta-D-ribosyl)acetamidine + ATP = 5-amino-1-(5-phospho-beta-D-ribosyl)imidazole + ADP + phosphate + H(+) [RHEA:23032]
  5-phospho-beta-D-ribosylamine + glycine + ATP = N(1)-(5-phospho-beta-D-ribosyl)glycinamide + ADP + phosphate + H(+) [RHEA:17453]
  N(1)-(5-phospho-beta-D-ribosyl)glycinamide + (6R)-10-formyltetrahydrofolate = N(2)-formyl-N(1)-(5-phospho-beta-D-ribosyl)glycinamide + (6S)-5,6,7,8-tetrahydrofolate + H(+) [RHEA:15053]

Sub-pathway: 5-amino-1-(5-phospho-D-ribosyl)imidazole-4-carboxamide from 5-amino-1-(5-phospho-D-ribosyl)imidazole-4-carboxylate
Step 2 of 2: adenylosuccinate lyase (EC 4.3.2.2). Genes: adsl (A0A8C2ZD46)
  N(6)-(1,2-dicarboxyethyl)-AMP = fumarate + AMP [RHEA:16853]
  (2S)-2-[5-amino-1-(5-phospho-beta-D-ribosyl)imidazole-4-carboxamido]succinate = 5-amino-1-(5-phospho-beta-D-ribosyl)imidazole-4-carboxamide + fumarate [RHEA:23920]
Step 2 of 2: adenylosuccinate lyase (EC 4.3.2.2). Genes: adsl (A0A8C2ZD93)
  (2S)-2-[5-amino-1-(5-phospho-beta-D-ribosyl)imidazole-4-carboxamido]succinate = 5-amino-1-(5-phospho-beta-D-ribosyl)imidazole-4-carboxamide + fumarate [RHEA:23920]
  N(6)-(1,2-dicarboxyethyl)-AMP = fumarate + AMP [RHEA:16853]

Sub-pathway: IMP from 5-formamido-1-(5-phospho-D-ribosyl)imidazole-4-carboxamide
Step 1 of 1: IMP cyclohydrolase (EC 3.5.4.10); phosphoribosylaminoimidazolecarboxamide formyltransferase (EC 2.1.2.3). Genes: atic (A0A8C2WDG5)
  IMP + H2O = 5-formamido-1-(5-phospho-D-ribosyl)imidazole-4-carboxamide [RHEA:18445]
  (6R)-10-formyltetrahydrofolate + 5-amino-1-(5-phospho-beta-D-ribosyl)imidazole-4-carboxamide = 5-formamido-1-(5-phospho-D-ribosyl)imidazole-4-carboxamide + (6S)-5,6,7,8-tetrahydrofolate [RHEA:22192]
  10-formyldihydrofolate + 5-amino-1-(5-phospho-beta-D-ribosyl)imidazole-4-carboxamide = 5-formamido-1-(5-phospho-D-ribosyl)imidazole-4-carboxamide + 7,8-dihydrofolate [RHEA:59144]

Sub-pathway: N(1)-(5-phospho-D-ribosyl)glycinamide from 5-phospho-alpha-D-ribose 1-diphosphate
Step 1 of 2: amidophosphoribosyltransferase (EC 2.4.2.14). Genes: ENSCLMG00005000150.1 (A0A8C2YVH3)
  5-phospho-beta-D-ribosylamine + L-glutamate + diphosphate = 5-phospho-alpha-D-ribose 1-diphosphate + L-glutamine + H2O [RHEA:14905]

Not placed at a step:
Other members. Genes: paics (A0A8C2W8Y7), gart (A0A8C2WMI1), pfas (A0A8C2ZU90)
